Protein biosynthesis > organelle machinery > plastidial ribosome biogenesis > large ribosomal subunit proteome > component bL35c
Physcomitrium patens, MapMan bin assignment (MapMan store resource 542)

Identifier: 17.6.2.2.30
Parent bin: Protein biosynthesis > organelle machinery > plastidial ribosome biogenesis > large ribosomal subunit proteome

Genes assigned to this bin (3):
- pp3c21_8670v3.1
- pp3c21_8680v3.1
- pp3c22_13420v3.1
